Pathway: Galactose metabolism - Phytophthora infestans
KEGG pathway pif00052
Organism: Phytophthora infestans (Eukaryotes > Protists > Stramenopiles > Oomycetes)
Derived from the reference map by orthology, which does not show that the pathway is active here.
Class: Metabolism > Carbohydrate metabolism

Galactose degradation, Leloir pathway, galactose => alpha-D-glucose-1P (module M00632, partly present):
1. D-Galactose <=> alpha-D-Galactose (R10619, EC 5.1.3.3). Catalysed by aldose 1-epimerase: PITG_16865.
2. alpha-D-Galactose => alpha-D-Galactose 1-phosphate. ATP + alpha-D-Galactose <=> ADP + alpha-D-Galactose 1-phosphate (R01092, EC 2.7.1.6). Catalysed by galactokinase: PITG_14170.
3. alpha-D-Galactose 1-phosphate + UDP-glucose <=> UDP-alpha-D-galactose + D-Glucose 1-phosphate. Reaction R00955. No gene is listed for this step.
4. UDP-alpha-D-galactose <=> UDP-glucose. Reaction R00291. No gene is listed for this step.

Further reactions:
- D-Tagatose 6-phosphate <=> D-Tagatose 1,6-bisphosphate. D-Tagatose 6-phosphate + ATP <=> D-Tagatose 1,6-bisphosphate + ADP (R03236, EC 2.7.1.11). Catalysed by 6-phosphofructokinase 1: PITG_03598.
- D-Tagatose 6-phosphate <=> D-Tagatose 1,6-bisphosphate. CTP + D-Tagatose 6-phosphate <=> CDP + D-Tagatose 1,6-bisphosphate (R03237, EC 2.7.1.11). Catalysed by 6-phosphofructokinase 1: PITG_03598.
- D-Tagatose 6-phosphate <=> D-Tagatose 1,6-bisphosphate. UTP + D-Tagatose 6-phosphate <=> UDP + D-Tagatose 1,6-bisphosphate (R03238, EC 2.7.1.11). Catalysed by 6-phosphofructokinase 1: PITG_03598.
- D-Tagatose 6-phosphate <=> D-Tagatose 1,6-bisphosphate. ITP + D-Tagatose 6-phosphate <=> IDP + D-Tagatose 1,6-bisphosphate (R03239, EC 2.7.1.11). Catalysed by 6-phosphofructokinase 1: PITG_03598.
- alpha-D-Galactose 1-phosphate <=> UDP-alpha-D-galactose. UTP + alpha-D-Galactose 1-phosphate <=> Diphosphate + UDP-alpha-D-galactose (R00502, EC 2.7.7.64). Catalysed by UDP-sugar pyrophosphorylase: PITG_10315.
- alpha-D-Glucose <=> alpha-D-Glucose 6-phosphate. ATP + alpha-D-Glucose <=> ADP + alpha-D-Glucose 6-phosphate (R01786, EC 2.7.1.2). Catalysed by glucokinase: PITG_06015, PITG_06016, PITG_06019, PITG_06021, PITG_21313.
- Sucrose => D-Glucose + D-Fructose. Sucrose + H2O <=> D-Fructose + D-Glucose (R00801, EC 3.2.1.20, 3.2.1.26). Catalysed by beta-fructofuranosidase: PITG_14237, PITG_14238; lysosomal alpha-glucosidase: PITG_10846.
- Raffinose => Melibiose. Raffinose + H2O <=> Melibiose + D-Fructose (R02410, EC 3.2.1.26). Catalysed by beta-fructofuranosidase: PITG_14237, PITG_14238.
- Stachyose => D-Gal alpha 1->6D-Gal alpha 1->6D-Glucose. Stachyose + H2O <=> D-Gal alpha 1->6D-Gal alpha 1->6D-Glucose + D-Fructose (R03635, EC 3.2.1.26). Catalysed by beta-fructofuranosidase: PITG_14237, PITG_14238.
- D-Glucose 1-phosphate <=> UDP-glucose. UTP + D-Glucose 1-phosphate <=> Diphosphate + UDP-glucose (R00289, EC 2.7.7.64, 2.7.7.9). Catalysed by UTP--glucose-1-phosphate uridylyltransferase: PITG_16359; UDP-sugar pyrophosphorylase: PITG_10315.
- D-Glucose 1-phosphate <=> alpha-D-Glucose 6-phosphate (R00959, EC 5.4.2.2). Catalysed by phosphoglucomutase: PITG_18414, PITG_19174.

Compounds on the reference map, across all species:
UDP-glucose; D-Glucose; UDP-alpha-D-galactose; D-Fructose 6-phosphate; Sucrose; D-Fructose; D-Glucose 1-phosphate; Glycerone phosphate; Glycerol; D-Glyceraldehyde 3-phosphate; D-Galactose; myo-Inositol; D-Mannose; Lactose; alpha-D-Glucose; alpha-D-Galactose 1-phosphate; Raffinose; D-Glyceraldehyde; alpha-D-Glucose 6-phosphate; D-Sorbitol; D-Tagatose; D-Galactonate; alpha-D-Galactose; D-Tagatose 6-phosphate; D-Galactose 6-phosphate; N-Acetyl-D-galactosamine; 2-Dehydro-3-deoxy-D-galactonate; alpha-D-Galactosyl-(1->3)-1D-myo-inositol; 2-Dehydro-3-deoxy-6-phospho-D-galactonate; Stachyose; Galactitol; D-Galactosamine; D-Galactono-1,5-lactone; D-Galactono-1,4-lactone; UDP-alpha-D-galactofuranose; D-Tagatose 1,6-bisphosphate; Lactose 6'-phosphate; Melibiitol; Epimelibiose; 3-beta-D-Galactosyl-sn-glycerol; Melibiose; D-Gal alpha 1->6D-Gal alpha 1->6D-Glucose; Galactan; Galactitol 1-phosphate; N-Acetyl-D-galactosamine 6-phosphate; D-Galactosamine 6-phosphate

Related pathways:
- Glycolysis / Gluconeogenesis; Pentose phosphate pathway; Pentose and glucuronate interconversions; Fructose and mannose metabolism; Amino sugar and nucleotide sugar metabolism
